L-valine biosynthesis in Pedobacter cryoconitis

Class: Amino-acid biosynthesis. Proteins placed by automatic annotation (unreviewed entries).

Sub-pathway: L-valine from pyruvate
Step 1 of 4: acetolactate synthase (EC 2.2.1.6). Genes: AY601_5011 (A0A127VKJ1), AY601_5012 (A0A127VKN6)
  2 pyruvate + H(+) = (2S)-2-acetolactate + CO2 [RHEA:25249]
Step 2 of 4: ketol-acid reductoisomerase (NADP(+)) (EC 1.1.1.86); ketol-acid reductoisomerase [NAD(P)(+)] (EC 1.1.1.383). Genes: ilvC (AY601_5010, A0A127VKG7)
  (2R)-2,3-dihydroxy-3-methylbutanoate + NADP(+) = (2S)-2-acetolactate + NADPH + H(+) [RHEA:22068]
  (2R,3R)-2,3-dihydroxy-3-methylpentanoate + NADP(+) = (S)-2-ethyl-2-hydroxy-3-oxobutanoate + NADPH + H(+) [RHEA:13493]
Step 3 of 4: dihydroxy-acid dehydratase (EC 4.2.1.9). Genes: ilvD (AY601_5013, A0A127VLS9)
  (2R)-2,3-dihydroxy-3-methylbutanoate = 3-methyl-2-oxobutanoate + H2O [RHEA:24809]
  (2R,3R)-2,3-dihydroxy-3-methylpentanoate = (S)-3-methyl-2-oxopentanoate + H2O [RHEA:27694]
Step 4 of 4: branched-chain-amino-acid transaminase (EC 2.6.1.42). Genes: AY601_3872 (A0A127VIH7)
  L-leucine + 2-oxoglutarate = 4-methyl-2-oxopentanoate + L-glutamate [RHEA:18321]
  L-isoleucine + 2-oxoglutarate = (S)-3-methyl-2-oxopentanoate + L-glutamate [RHEA:24801]
  L-valine + 2-oxoglutarate = 3-methyl-2-oxobutanoate + L-glutamate [RHEA:24813]
Step 4 of 4: branched-chain-amino-acid transaminase (EC 2.6.1.42). Genes: ilvE (AY601_5014, A0A127VKK6)
  L-leucine + 2-oxoglutarate = 4-methyl-2-oxopentanoate + L-glutamate [RHEA:18321]
  L-valine + 2-oxoglutarate = 3-methyl-2-oxobutanoate + L-glutamate [RHEA:24813]
  L-isoleucine + 2-oxoglutarate = (S)-3-methyl-2-oxopentanoate + L-glutamate [RHEA:24801]
